Pathway: Sulfur relay system - Methylovirgula sp. HY1
KEGG pathway mehy04122
Organism: Methylovirgula sp. HY1 (Prokaryotes > Bacteria > Alphaproteobacteria > Methylovirgula)
The steps and any description are KEGG's general ones. This genome's genes are matched to them by orthology.
Only part of this genome's gene assignments is listed here.
Class: Genetic Information Processing > Folding, sorting and degradation

Interactions and regulation (reference wiring, genes placed by orthology):
  iscS/nifS activates sseA.
  iscS/nifS activates tusA_1.
  tusA_1 activates dsrE.
  dsrE activates dsrF and tusE_1/dsrC/tusE_3.
  tusE_1/dsrC/tusE_3 activates mnmA by binding.
  moaD binds moeZ_2.
  moaD activates moaE.
  iscS/nifS activates moeZ_2.
  dsrH activates dsrF.

Genes:
  mnmA (MHY1_03090): tRNA-uridine 2-sulfurtransferase [K00566; EC 2.8.1.13]
  sseA (MHY1_00696): thiosulfate/3-mercaptopyruvate sulfurtransferase [K01011; EC 2.8.1.1, 2.8.1.2]
  MHY1_02587: sulfur carrier protein [K03154]
  moaE (MHY1_01969): molybdopterin synthase catalytic subunit [K03635; EC 2.8.1.12]
  moaD (MHY1_01970): sulfur-carrier protein [K03636]
  moaC (MHY1_00753): cyclic pyranopterin monophosphate synthase [K03637; EC 4.6.1.17]
  moaA (MHY1_00985): GTP 3',8-cyclase [K03639; EC 4.1.99.22]
  mog (MHY1_01857): molybdopterin adenylyltransferase [K03831; EC 2.7.7.75]
  tusA_1 (MHY1_00072): tRNA 2-thiouridine synthesizing protein A [K04085; EC 2.8.1.-]
  iscS (MHY1_00942): cysteine desulfurase [K04487; EC 2.8.1.7]
  nifS (MHY1_01785): cysteine desulfurase [K04487; EC 2.8.1.7]
  dsrE (MHY1_00081): tRNA 2-thiouridine synthesizing protein D [K07235; EC 2.8.1.-]
  dsrF (MHY1_00082): tRNA 2-thiouridine synthesizing protein C [K07236]
  dsrH (MHY1_00083): tRNA 2-thiouridine synthesizing protein B [K07237]
  tusE_1 (MHY1_00075): tRNA 2-thiouridine synthesizing protein E [K11179; EC 2.8.1.-]
  dsrC (MHY1_00084): tRNA 2-thiouridine synthesizing protein E [K11179; EC 2.8.1.-]
  tusE_3 (MHY1_00097): tRNA 2-thiouridine synthesizing protein E [K11179; EC 2.8.1.-]
  moeZ_2 (MHY1_02471): molybdopterin-synthase adenylyltransferase [K21029; EC 2.7.7.80]
